# Phenylalanine metabolism - Thiobacillus denitrificans
KEGG pathway tbd00360
Organism: Thiobacillus denitrificans (Prokaryotes > Bacteria > Betaproteobacteria > Thiobacillus)
The steps and any description are KEGG's general ones. This genome's genes are matched to them by orthology.
Class: Metabolism > Amino acid metabolism

## Reactions
  trans-Cinnamate => cis-3-(3-Carboxyethenyl)-3,5-cyclohexadiene-1,2-diol. trans-Cinnamate + Oxygen + NADH + H+ <=> cis-3-(3-Carboxyethenyl)-3,5-cyclohexadiene-1,2-diol + NAD+ (R06783, EC 1.14.12.19). Catalysed by 3-phenylpropionate/trans-cinnamate dioxygenase ferredoxin component: Tbd_0271.
  Phenylpropanoate => cis-3-(Carboxy-ethyl)-3,5-cyclo-hexadiene-1,2-diol. Phenylpropanoate + Oxygen + NADH + H+ <=> cis-3-(Carboxy-ethyl)-3,5-cyclo-hexadiene-1,2-diol + NAD+ (R06782, EC 1.14.12.19). Catalysed by 3-phenylpropionate/trans-cinnamate dioxygenase ferredoxin component: Tbd_0271.
  Phenylpyruvate <=> L-Phenylalanine. L-Phenylalanine + 2-Oxoglutarate <=> Phenylpyruvate + L-Glutamate (R00694, EC 2.6.1.1, 2.6.1.9). Catalysed by aspartate aminotransferase: Tbd_1569; histidinol-phosphate aminotransferase: Tbd_0952, Tbd_1712.
  D-Phenylalanine <=> Phenylpyruvate. D-Phenylalanine + 2-Oxoglutarate <=> Phenylpyruvate + D-Glutamate (R01582, EC 2.6.1.21). Catalysed by D-alanine transaminase: Tbd_0267.
